Organism: Leifsonia soli. Proteins placed by automatic annotation (unreviewed entries).

Sub-pathway: D-glyceraldehyde 3-phosphate and beta-D-fructose 6-phosphate from D-ribose 5-phosphate and D-xylulose 5-phosphate (non-oxidative stage)
Step 2 of 3: transaldolase (EC 2.2.1.2). Genes: tal (BJ963_001125, A0A852SWU5), tal (BJ963_003629, A0A852T6M1)
  D-sedoheptulose 7-phosphate + D-glyceraldehyde 3-phosphate = D-erythrose 4-phosphate + beta-D-fructose 6-phosphate [RHEA:17053]

Sub-pathway: D-ribulose 5-phosphate from D-glucose 6-phosphate (oxidative stage)
Step 1 of 3: glucose-6-phosphate dehydrogenase (NADP(+)) (EC 1.1.1.49); glucose-6-phosphate dehydrogenase [NAD(P)(+)] (EC 1.1.1.363). Genes: zwf (BJ963_000618, A0A852SVR6), zwf (BJ963_001127, A0A852SWU4)
  D-glucose 6-phosphate + NADP(+) = 6-phospho-D-glucono-1,5-lactone + NADPH + H(+) [RHEA:15841]
Step 2 of 3: 6-phosphogluconolactonase (EC 3.1.1.31). Genes: pgl (BJ963_001129, A0A852SYT0)
  6-phospho-D-glucono-1,5-lactone + H2O = 6-phospho-D-gluconate + H(+) [RHEA:12556]
Step 3 of 3: phosphogluconate dehydrogenase (NADP(+)-dependent, decarboxylating) (EC 1.1.1.44). Genes: BJ963_001591 (A0A852SZN8)
  6-phospho-D-gluconate + NADP(+) = D-ribulose 5-phosphate + CO2 + NADPH [RHEA:10116]

Pathway: pentose phosphate pathway (carbohydrate degradation) in Leifsonia soli.
